N-acetylneuraminate degradation in Parageobacillus thermantarcticus

Class: Amino-sugar metabolism. Proteins placed by automatic annotation (unreviewed entries).

Sub-pathway: D-fructose 6-phosphate from N-acetylneuraminate
Step 5 of 5: glucosamine-6-phosphate deaminase (EC 3.5.99.6). Genes: nagB (SAMN05192569_101652, A0A1I0TAV2)
  alpha-D-glucosamine 6-phosphate + H2O = beta-D-fructose 6-phosphate + NH4(+) [RHEA:12172]
